Organism: Rhodomicrobium vannielii ATCC 17100, genome GCF_000166055.1 (Alphaproteobacteria); 5 of 5 orthologous groups of one pathway present.

- GcvP1, Glycine cleavage system protein P (pyridoxal-binding), N-terminal domain (COG0403; EC 1.4.4.2): RVAN_RS00155 (WP_013417728.1, 447 aa)
  N(6)-[(R)-lipoyl]-L-lysyl-[glycine-cleavage complex H protein] + glycine + H(+) = N(6)-[(R)-S(8)-aminomethyldihydrolipoyl]-L-lysyl-[glycine-cleavage complex H protein] + CO2
- GcvP2, Glycine cleavage system protein P (pyridoxal-binding), C-terminal domain (COG1003; EC 1.4.4.2): RVAN_RS00150 (WP_013417727.1, 517 aa)
  N(6)-[(R)-lipoyl]-L-lysyl-[glycine-cleavage complex H protein] + glycine + H(+) = N(6)-[(R)-S(8)-aminomethyldihydrolipoyl]-L-lysyl-[glycine-cleavage complex H protein] + CO2
- GcvT, Glycine cleavage system protein T (aminomethyltransferase) (COG0404; EC 2.1.2.10): RVAN_RS00165 (WP_013417730.1, 383 aa)
  N(6)-[(R)-S(8)-aminomethyldihydrolipoyl]-L-lysyl-[protein] + (6S)-5,6,7,8-tetrahydrofolate = N(6)-[(R)-dihydrolipoyl]-L-lysyl-[protein] + (6R)-5,10-methylene-5,6,7,8-tetrahydrofolate + NH4(+)
- GcvH, Glycine cleavage system protein H (lipoate-binding) (COG0509): RVAN_RS00160 (WP_013417729.1, 125 aa)
- Lpd, Dihydrolipoyl dehydrogenase (COG1249; EC 1.8.1.4): RVAN_RS03245 (WP_013418334.1, 469 aa), RVAN_RS06680 (WP_013418993.1, 466 aa), RVAN_RS11735 (WP_041789070.1, 456 aa), RVAN_RS12060 (WP_013419999.1, 474 aa)
  N(6)-[(R)-dihydrolipoyl]-L-lysyl-[protein] + NAD(+) = N(6)-[(R)-lipoyl]-L-lysyl-[protein] + NADH + H(+)

Pathway or system: Glycine cleavage.
